Pathway: Phosphotransferase system (PTS) - Bradyrhizobium ottawaense
KEGG pathway bot02060
Organism: Bradyrhizobium ottawaense (Prokaryotes > Bacteria > Alphaproteobacteria > Bradyrhizobium)
Derived from the reference map by orthology, which does not show that the pathway is active here.
Class: Environmental Information Processing > Membrane transport

The phosphoenolpyruvate (PEP)-dependent phosphotransferase system (PTS) is a major mechanism used by bacteria for uptake of carbohydrates, particularly hexoses, hexitols, and disaccharides, where the source of energy is from PEP. The PTS consists of two general components, enzyme I (EI) and histidine phosphocarrier protein (HPr), and of membrane-bound sugar specific permeases (enzymes II). Each enzyme II (EII) complex consists of one or two hydrophobic integral membrane domains (domains C and D) and two hydrophilic domains (domains A and B). EII complexes may exist as distinct proteins or as a single multidomain protein. The PTS catalyzes the uptake of carbohydrates and their conversion into their respective phosphoesters during transport. There are four successive phosphoryl transfers in the PTS. Initial autophosphorylation of EI, using PEP as a substrate, is followed by transfer of the phosphoryl group from EI to HPr. EIIA catalyzes the self-phosphoryl transfer from HPr after which the phosphoryl group is transferred to histidine or cysteine residues of EIIB. The sugar is transported through the membrane-bound EIIC and is phosphorylated by the appropriate sugar-specific EIIB.

## Interactions and regulation (reference wiring, genes placed by orthology)
* CIT37_15785 [ptsH] activates CIT37_15790 [manXa] by phosphorylation.
* CIT37_15790 [manXa] is linked to D-Mannose 6-phosphate (relation type not given).
* D-Mannose is linked to CIT37_15790 [manXa] (relation type not given).
* Nitrogen is linked to ptsN (relation type not given).

## Genes
* CIT37_15785: HPr family phosphocarrier protein [K02784]
* CIT37_15790: PTS sugar transporter subunit IIA [K02793; EC 2.7.1.191]
* ptsP (CIT37_13670): phosphoenolpyruvate--protein phosphotransferase [K08484; EC 2.7.3.9]
* ptsN (CIT37_10650): PTS IIA-like nitrogen regulatory protein PtsN [K02806; EC 2.7.1.-]
